A KEGG organism pathway
Organism: Kitasatospora purpeofusca (Prokaryotes > Bacteria > Actinomycetota > Kitasatospora)
Derived from the reference map by orthology, which does not show that the pathway is active here.
Only part of this genome's gene assignments is listed here.

Reactions
- Phenylacetic acid => Phenylacetyl-CoA. ATP + Phenylacetic acid + CoA <=> AMP + Diphosphate + Phenylacetyl-CoA (R02539, EC 6.2.1.30). Catalysed by phenylacetate-CoA ligase: paaK (ACFCLZ_07255).
- Phenylacetyl-CoA => 2-(1,2-Epoxy-1,2-dihydrophenyl)acetyl-CoA. Phenylacetyl-CoA + Oxygen + NADPH + H+ <=> 2-(1,2-Epoxy-1,2-dihydrophenyl)acetyl-CoA + H2O + NADP+ (R09838, EC 1.14.13.149). Catalysed by ring-1,2-phenylacetyl-CoA epoxidase subunit PaaA: paaA (ACFCLZ_30530); ring-1,2-phenylacetyl-CoA epoxidase subunit PaaB: paaB (ACFCLZ_30535); ring-1,2-phenylacetyl-CoA epoxidase subunit PaaC: paaC (ACFCLZ_30540); ring-1,2-phenylacetyl-CoA epoxidase subunit PaaD: paaD (ACFCLZ_30545); ring-1,2-phenylacetyl-CoA epoxidase subunit PaaE: paaE (ACFCLZ_30550).
- Phenylacetyl-CoA => Phenylacetic acid. Phenylacetyl-CoA + H2O <=> Phenylacetic acid + CoA (R09840, EC 3.1.2.-). Catalysed by acyl-CoA thioesterase: paaI (ACFCLZ_07970).

Name of this pathway: Phenylalanine metabolism - Kitasatospora purpeofusca
KEGG pathway kpur00360
Class: Metabolism > Amino acid metabolism
